Organism: Rickettsia rickettsii str. Iowa. Proteins placed by automatic annotation (unreviewed entries).

Sub-pathway: L-homoserine from L-aspartate
Step 1 of 3: aspartate kinase (EC 2.7.2.4). Genes: RrIowa_1371 (B0BV45)
  L-aspartate + ATP = 4-phospho-L-aspartate + ADP [RHEA:23776]
Step 2 of 3: aspartate-semialdehyde dehydrogenase (EC 1.2.1.11). Genes: asd (RrIowa_0513, B0BX17)
  L-aspartate 4-semialdehyde + phosphate + NADP(+) = 4-phospho-L-aspartate + NADPH + H(+) [RHEA:24284]

Pathway: L-methionine biosynthesis via de novo pathway (amino-acid biosynthesis) in Rickettsia rickettsii str. Iowa.
